Gut microbiome atlas model msp_0556: Peptidoglycan biosynthesis
Organism: unclassified Clostridiales 4 (metagenomic species pangenome msp_0556)
8 reactions.
The model file names no subsystems; reactions are grouped by the subsystem or pathway that their identifiers have in BiGG, VMH, KEGG or MetaCyc, so a group may be only a fragment of its pathway.

1. UDP-N-acetylmuramoyl-L-alanyl-D-glutamyl-L-lysine:alanyl-D-alanine, EC 6.3.2.10
   ATP + Ala-Ala + UDP-N-acetylmuramoyl-L-alanyl-D-glutamyl-L-lysine -> ADP + Phosphate + H+ + UDP-N-acetylmuramoyl-L-alanyl-D-glutamyl-L-lysyl-D-alanyl-D-alanine  (cytosol)

2. UDP-N-acetylmuramoyl-L-alanyl-D-glutamyl-L-lysine:alanyl-D-alanine, EC 6.3.2.10
   ATP + Ala-Ala + UDP-N-acetylmuramoyl-L-alanyl-gamma-D-glutamyl-L-lysine -> ADP + Phosphate + H+ + UDPMurAc(oyl-L-Ala-D-gamma-Glu-L-Lys-D-Ala-D-Ala)  (cytosol)

3. UDPMurAc(oyl-L-Ala-D-gamma-Glu-L-Lys-D-Ala-D-Ala):undecaprenyl-, EC 2.7.8.13
   Undecaprenylphosphate + UDPMurAc(oyl-L-Ala-D-gamma-Glu-L-Lys-D-Ala-D-Ala) <-> UMP + MurAc(oyl-L-Ala-D-gamma-Glu-L-Lys-D-Ala-D-Ala)-diphospho- undecaprenol  (cytosol)

4. UDPMurAc(oyl-L-Ala-D-gamma-Glu-L-Lys-D-Ala-D-Ala):undecaprenyl-, EC 2.7.8.13
   Undecaprenylphosphate + UDP-N-acetylmuramoyl-L-alanyl-D-glutamyl-6-carboxy-L-lysyl-D-alanyl- D-alanine <-> UMP + Undecaprenyl-diphospho-N-acetylmuramoyl-L-alanyl-D-glutamyl-meso-2-6-diaminopimeloyl-D-alanyl-D-alanine  (cytosol)

5. UDP-N-acetylglucosamine-N-acetylmuramyl-(pentapeptide)pyrophosphoryl-undecaprenol N-acetylglucosamine transferase, EC 2.4.1.227
   UDP-N-acetylglucosamine + Undecaprenyl-diphospho-N-acetylmuramoyl-L-alanyl-D-glutamyl-meso-2-6-diaminopimeloyl-D-alanyl-D-alanine <-> UDP + Undecaprenyl-diphospho-N-acetylmuramoyl--N-acetylglucosamine-L-ala-D-glu-meso-2-6-diaminopimeloyl-D-ala-D-ala  (cytosol)

6. UDP-N-acetylglucosamine-N-acetylmuramyl-(pentapeptide)pyrophosphoryl-undecaprenol N-acetylglucosamine transferase, EC 2.4.1.227
   UDP-N-acetylglucosamine + MurAc(oyl-L-Ala-D-gamma-Glu-L-Lys-D-Ala-D-Ala)-diphospho- undecaprenol <-> UDP + Undecaprenyl-diphospho-N-acetylmuramoyl-(N-acetylglucosamine)-L-alanyl-gamma-D-glutamyl-L-lysyl-D-alanyl-D-alanine  (cytosol)

7. Undecaprenyl-diphospho-N-acetylmuramoyl-(N-acetylglucosamine)-, EC 6.3.1.2
   ATP + NH3 + Undecaprenyl-diphospho-N-acetylmuramoyl-(N-acetylglucosamine)-L-alanyl-gamma-D-glutamyl-L-lysyl-D-alanyl-D-alanine -> ADP + Phosphate + H+ + Undecaprenyl-diphospho-N-acetylmuramoyl-(N-acetylglucosamine)-L-alanyl-D-isoglutaminyl-L-lysyl-D-alanyl-D-alanine  (cytosol)

8. Undecaprenyl-diphosphate phosphohydrolase, EC 3.6.1.27
   H2O + Bactoprenyl diphosphate -> Phosphate + H+ + Undecaprenylphosphate  (cytosol)